IL21R: predicted functional interactions
Reactome functional interaction network. Organism: Homo sapiens.

- IL21R has a predicted functional interaction (classifier score) with CD2 (0.89), CSF2RB (0.90), HCK (0.88), IL10RA (0.90), IL12RB1 (0.90).